Organism: Planomicrobium soli. Proteins placed by automatic annotation (unreviewed entries).

Sub-pathway: carbamoyl phosphate from bicarbonate
Step 1 of 1: carbamoyl-phosphate synthase (glutamine-hydrolyzing) (EC 6.3.5.5). Genes: carA (B0H99_12333, A0A2P8FT03), carA (B0H99_11835, A0A2P8FZI3)
  hydrogencarbonate + L-glutamine + 2 ATP + H2O = carbamoyl phosphate + L-glutamate + 2 ADP + phosphate + 2 H(+) [RHEA:18633]
  L-glutamine + H2O = L-glutamate + NH4(+) [RHEA:15889]
Step 1 of 1: carbamoyl-phosphate synthase (glutamine-hydrolyzing) (EC 6.3.5.5); carbamoyl-phosphate synthase (ammonia) (EC 6.3.4.16). Genes: carB (B0H99_12334, A0A2P8FSZ5)
  hydrogencarbonate + L-glutamine + 2 ATP + H2O = carbamoyl phosphate + L-glutamate + 2 ADP + phosphate + 2 H(+) [RHEA:18633]
  hydrogencarbonate + NH4(+) + 2 ATP = carbamoyl phosphate + 2 ADP + phosphate + 2 H(+) [RHEA:18029]

Sub-pathway: L-arginine from L-ornithine and carbamoyl phosphate
Step 2 of 3: argininosuccinate synthase (EC 6.3.4.5). Genes: argG (B0H99_103231, A0A2P8H4F7)
  L-citrulline + L-aspartate + ATP = 2-(N(omega)-L-arginino)succinate + AMP + diphosphate + H(+) [RHEA:10932]
Step 3 of 3: argininosuccinate lyase (EC 4.3.2.1). Genes: argH (B0H99_103230, A0A2P8H4E0)
  2-(N(omega)-L-arginino)succinate = fumarate + L-arginine [RHEA:24020]

Not placed at a step:
Other members. Genes: argR (B0H99_103260, A0A2P8H4H0)

Pathway: L-arginine biosynthesis (amino-acid biosynthesis) in Planomicrobium soli.
